NAD(+) biosynthesis in Chryseobacterium potabilaquae

Class: Cofactor biosynthesis. Proteins placed by automatic annotation (unreviewed entries).

Sub-pathway: iminoaspartate from L-aspartate (oxidase route)
Step 1 of 1: L-aspartate oxidase (EC 1.4.3.16). Genes: nadB (CHRY9293_03089, A0A6N4XEF4)
  L-aspartate + O2 = iminosuccinate + H2O2 [RHEA:25876]

Sub-pathway: nicotinate D-ribonucleotide from nicotinate
Step 1 of 1: nicotinate phosphoribosyltransferase (EC 6.3.4.21). Genes: pncB2 (CHRY9293_00628, A0A6N4X7U4)
  5-phospho-alpha-D-ribose 1-diphosphate + nicotinate + ATP + H2O = nicotinate beta-D-ribonucleotide + ADP + phosphate + diphosphate [RHEA:36163]

Sub-pathway: deamido-NAD(+) from nicotinate D-ribonucleotide
Step 1 of 1: nicotinate-nucleotide adenylyltransferase (EC 2.7.7.18). Genes: nadD (CHRY9293_00567, A0A6N4X0D5)
  nicotinate beta-D-ribonucleotide + ATP + H(+) = deamido-NAD(+) + diphosphate [RHEA:22860]

Sub-pathway: NAD(+) from deamido-NAD(+) (ammonia route)
Step 1 of 1: NAD(+) synthase (EC 6.3.1.5). Genes: nadE (CHRY9293_02120, A0A6N4X8G8)
  deamido-NAD(+) + NH4(+) + ATP = AMP + diphosphate + NAD(+) + H(+) [RHEA:21188]

Sub-pathway: quinolinate from iminoaspartate
Step 1 of 1: quinolinate synthase (EC 2.5.1.72). Genes: nadA (CHRY9293_01272, A0A6N4X6I5)
  iminosuccinate + dihydroxyacetone phosphate = quinolinate + phosphate + 2 H2O + H(+) [RHEA:25888]

Not placed at a step:
Other members. Genes: nadC (CHRY9293_03088, A0A6N4X7G7)
